# DNA replication - Tessaracoccus palaemonis
KEGG pathway tej03030
Organism: Tessaracoccus palaemonis (Prokaryotes > Bacteria > Actinomycetota > Tessaracoccus)
The steps and any description are KEGG's general ones. This genome's genes are matched to them by orthology.
Only part of this genome's gene assignments is listed here.
Class: Genetic Information Processing > Replication and repair

A complex network of interacting proteins and enzymes is required for DNA replication. Generally, DNA replication follows a multistep enzymatic pathway. At the DNA replication fork, a DNA helicase (DnaB or MCM complex) precedes the DNA synthetic machinery and unwinds the duplex parental DNA in cooperation with the SSB or RPA. On the leading strand, replication occurs continuously in a 5 to 3 direction, whereas on the lagging strand, DNA replication occurs discontinuously by synthesis and joining of short Okazaki fragments. In prokaryotes, the leading strand replication apparatus consists of a DNA polymerase (pol III core), a sliding clamp (beta), and a clamp loader (gamma delta complex). The DNA primase (DnaG) is needed to form RNA primers. Normally, during replication of the lagging-strand DNA template, an RNA primer is removed either by an RNase H or by the 5 to 3 exonuclease activity of DNA pol I, and the DNA ligase joins the Okazaki fragments. In eukaryotes, three DNA polymerases (alpha, delta, and epsilon) have been identified. DNA primase forms a permanent complex with DNA polymerase alpha. PCNA and RFC function as a clamp and a clamp loader. FEN 1 and RNase H1 remove the RNA from the Okazaki fragments and DNA ligase I joins the DNA.

## Genes
  ligA (KDB89_04720): NAD-dependent DNA ligase LigA [K01972; EC 6.5.1.2]
  dnaB (KDB89_12940): replicative DNA helicase [K02314; EC 5.6.2.3]
  dnaG (KDB89_08305): DNA primase [K02316; EC 2.7.7.101]
  polA (KDB89_09440): DNA polymerase I [K02335; EC 2.7.7.7]
  dnaE (KDB89_06615): DNA polymerase III subunit alpha [K02337; EC 2.7.7.7]
  dnaN (KDB89_00025): DNA polymerase III subunit beta [K02338; EC 2.7.7.7]
  holA (KDB89_08570): DNA polymerase III subunit delta [K02340; EC 2.7.7.7]
  KDB89_11925: DNA polymerase III subunit delta' [K02341; EC 2.7.7.7]
  KDB89_09705: DEDD exonuclease domain-containing protein [K02342; EC 2.7.7.7]
  KDB89_10370: 3'-5' exonuclease [K02342; EC 2.7.7.7]
  KDB89_12180: DNA polymerase III subunit gamma and tau [K02343; EC 2.7.7.7]
  KDB89_05100: ribonuclease HII [K03470; EC 3.1.26.4]
